Protein pupylation in Streptomyces buecherae

Class: Protein modification. Proteins placed by automatic annotation (unreviewed entries).

Other members. Genes: pafA (HUT08_30530, A0A7H8NFB0)
